Protoheme biosynthesis in Paracoccus subflavus

Class: Porphyrin-containing compound metabolism. Proteins placed by automatic annotation (unreviewed entries).

Sub-pathway: protoheme from protoporphyrin-IX
Step 1 of 1: protoporphyrin ferrochelatase (EC 4.98.1.1); coproporphyrin ferrochelatase (EC 4.99.1.9). Genes: hemH (EYE42_09210, A0A4Q9FZE8)
  heme b + 2 H(+) = protoporphyrin IX + Fe(2+) [RHEA:22584]
  Fe-coproporphyrin III + 2 H(+) = coproporphyrin III + Fe(2+) [RHEA:49572]
